One subsystem of EMBL GEMs Tersicoccus phoenicis DSM 30849, a genome-scale metabolic model of Tersicoccus phoenicis DSM 30849: 15 reactions and 12 genes.
The model file names no subsystems; reactions are grouped by the subsystem or pathway that their identifiers have in BiGG, VMH, KEGG or MetaCyc, so a group may be only a fragment of its pathway.

1. Acetolactate synthase, EC 2.2.1.6
   H+ + 2 Pyruvate => (S)-2-Acetolactate + CO2  (cytosol)
   Genes: (WP_076701163.1 and WP_076701166.1) or (WP_076701166.1 and WP_076701432.1) or (WP_076701166.1 and WP_076702018.1)

2. Ketol-acid reductoisomerase (2,3-dihydroxy-3-methylbutanoate), EC 1.1.1.86
   (R)-2,3-Dihydroxy-3-methylbutanoate + NADP+ <=> (S)-2-Acetolactate + H+ + NADPH  (cytosol)
   Genes: WP_076701169.1

3. Dihydroxy-acid dehydratase (2,3-dihydroxy-3-methylbutanoate), EC 4.2.1.9
   (R)-2,3-Dihydroxy-3-methylbutanoate => 3-Methyl-2-oxobutanoate + H2O  (cytosol)
   Genes: WP_076701160.1

4. 2-isopropylmalate synthase, EC 2.3.3.13
   3-Methyl-2-oxobutanoate + Acetyl-CoA + H2O => 3-Carboxy-3-hydroxy-4-methylpentanoate + CoA + H+  (cytosol)
   Genes: WP_076703003.1

5. 2-isopropylmalate hydratase, EC 4.2.1.33
   2-Isopropylmaleate + H2O <=> 3-Carboxy-3-hydroxy-4-methylpentanoate  (cytosol)
   Genes: WP_076701218.1 and WP_076701355.1

6. Valine transaminase, EC 2.6.1.6
   2-Oxoglutarate + L-Valine <=> 3-Methyl-2-oxobutanoate + L-Glutamate  (cytosol)
   Genes: WP_076701195.1

7. Isoleucine transaminase, EC 2.6.1.42
   2-Oxoglutarate + L-Isoleucine <=> (S)-3-Methyl-2-oxopentanoate + L-Glutamate  (cytosol)
   Genes: WP_076701195.1

8. Leucine transaminase, EC 2.6.1.67
   2-Oxoglutarate + L-Leucine <=> 4-Methyl-2-oxopentanoate + L-Glutamate  (cytosol)
   Genes: WP_076701195.1

9. 3-isopropylmalate dehydrogenase, EC 1.1.1.85
   3-Carboxy-2-hydroxy-4-methylpentanoate + NAD+ => 3-Carboxy-4-methyl-2-oxopentanoate + H+ + NADH  (cytosol)
   Genes: WP_076701192.1

10. 2-Oxo-4-methyl-3-carboxypentanoate decarboxylation, EC 1.1.1.85
   3-Carboxy-4-methyl-2-oxopentanoate + H+ => 4-Methyl-2-oxopentanoate + CO2  (cytosol)
   Genes: none (spontaneous)

11. 3-isopropylmalate dehydratase, EC 4.2.1.33
   3-Carboxy-2-hydroxy-4-methylpentanoate <=> 2-Isopropylmaleate + H2O  (cytosol)
   Genes: WP_076701218.1 and WP_076701355.1

12. L-threonine deaminase, EC 4.3.1.19
   L-Threonine => 2-Oxobutanoate + Ammonium  (cytosol)
   Genes: WP_076704497.1

13. 2-aceto-2-hydroxybutanoate synthase, EC 2.2.1.6
   2-Oxobutanoate + H+ + Pyruvate => (S)-2-Aceto-2-hydroxybutanoate + CO2  (cytosol)

14. Ketol-acid reductoisomerase (2-Acetolactate), EC 1.1.1.86
   (S)-2-Aceto-2-hydroxybutanoate + H+ + NADPH <=> (R)-2,3-Dihydroxy-3-methylpentanoate + NADP+  (cytosol)
   Genes: WP_076701169.1

15. Dihydroxy-acid dehydratase (2,3-dihydroxy-3-methylpentanoate), EC 4.2.1.9
   (R)-2,3-Dihydroxy-3-methylpentanoate => (S)-3-Methyl-2-oxopentanoate + H2O  (cytosol)

Genes: WP_076701163.1, WP_076701166.1, WP_076701432.1, WP_076702018.1, WP_076701160.1, WP_076701195.1, WP_076701192.1, WP_076701218.1, WP_076701355.1, WP_076703003.1, WP_076701169.1, WP_076704497.1

Subsystem: Valine, leucine, and isoleucine metabolism